Glutathione metabolism in Cohnella laeviribosi DSM 21336
Subsystem of AGORA2 Cohnella laeviribosi DSM 21336, a genome-scale metabolic model of Cohnella laeviribosi DSM 21336, version 2.01. It holds 4 reactions and 4 genes.

1. (5-Glutamyl)-peptide:amino-acid 5-glutamyltransferase (5GLUP5T1), EC 2.3.2.2
   L-3-Cyanoalanine + L-glutamate + H+ <-> gamma-Glutamyl-beta-cyanoalanine + H2O  (cytosol)
   Genes: F560_RS0103615
   MetaNetX MNXR74185

2. (5-Glutamyl)-peptide:amino-acid 5-glutamyltransferase (5GLUP5T2), EC 2.3.2.2
   L-3-Cyanoalanine + L-glutamate + 2 H+ -> gamma-Glutamyl-3-aminopropiononitrile + CO2 + H2O  (cytosol)
   Genes: F560_RS0103615
   MetaNetX MNXR79647

3. Alanyl Aminopeptidase (Cys-Gly) (AMPTASECG), EC 3.4.11.1, 3.4.11.2, 3.4.11.23, 3.4.13.-, 3.4.13.18
   L-cysteinylglycine + H2O -> L-cysteine + Glycine  (cytosol)
   Genes: (F560_RS0118780 or F560_RS0114155) or F560_RS0104540
   Rhea 28786; KEGG R00899; MetaNetX MNXR95828

4. Gamma-glutamyltransferase (GGTA), EC 2.3.2.2
   L-cysteinylglycine + L-glutamate -> Reduced glutathione + H2O  (cytosol)
   Genes: F560_RS0103615
   MetaNetX MNXR31648

Genes: F560_RS0103615, F560_RS0118780, F560_RS0114155, F560_RS0104540